Valine, leucine and isoleucine degradation - Campylobacter coli RM1875
KEGG pathway ccf00280
Organism: Campylobacter coli RM1875 (Prokaryotes > Bacteria > Campylobacterota > Campylobacter)
The steps and any description are KEGG's general ones. This genome's genes are matched to them by orthology.
Class: Metabolism > Amino acid metabolism

Reactions
L-Leucine <=> 4-Methyl-2-oxopentanoate. L-Leucine + 2-Oxoglutarate <=> 4-Methyl-2-oxopentanoate + L-Glutamate (R01090, EC 2.6.1.42). Catalysed by branched-chain amino acid aminotransferase: YSQ_08625.
L-Valine <=> 3-Methyl-2-oxobutanoic acid. L-Valine + 2-Oxoglutarate <=> 3-Methyl-2-oxobutanoic acid + L-Glutamate (R01214, EC 2.6.1.42). Catalysed by branched-chain amino acid aminotransferase: YSQ_08625.
L-Isoleucine <=> (S)-3-Methyl-2-oxopentanoic acid. L-Isoleucine + 2-Oxoglutarate <=> (S)-3-Methyl-2-oxopentanoic acid + L-Glutamate (R02199, EC 2.6.1.42). Catalysed by branched-chain amino acid aminotransferase: YSQ_08625.
